Organism: Extensimonas vulgaris. Proteins placed by automatic annotation (unreviewed entries).

Sub-pathway: 2-oxobutanoate from L-threonine
Step 1 of 1: threonine ammonia-lyase (EC 4.3.1.19). Genes: ilvA (DFR45_101293, A0A369AWD0)
  L-threonine = 2-oxobutanoate + NH4(+) [RHEA:22108]

Sub-pathway: L-isoleucine from 2-oxobutanoate
Step 1 of 4: acetolactate synthase (EC 2.2.1.6). Genes: DFR45_10911 (A0A369AFS4), DFR45_10912 (A0A369AGD8)
  2 pyruvate + H(+) = (2S)-2-acetolactate + CO2 [RHEA:25249]
Step 2 of 4: ketol-acid reductoisomerase (NADP(+)) (EC 1.1.1.86); ketol-acid reductoisomerase [NAD(P)(+)] (EC 1.1.1.383). Genes: ilvC (DFR45_10913, A0A369ALB4)
  (2R)-2,3-dihydroxy-3-methylbutanoate + NADP(+) = (2S)-2-acetolactate + NADPH + H(+) [RHEA:22068]
  (2R,3R)-2,3-dihydroxy-3-methylpentanoate + NADP(+) = (S)-2-ethyl-2-hydroxy-3-oxobutanoate + NADPH + H(+) [RHEA:13493]
Step 3 of 4: dihydroxy-acid dehydratase (EC 4.2.1.9). Genes: ilvD (DFR45_101111, A0A369ATB0)
  (2R,3R)-2,3-dihydroxy-3-methylpentanoate = (S)-3-methyl-2-oxopentanoate + H2O [RHEA:27694]
  (2R)-2,3-dihydroxy-3-methylbutanoate = 3-methyl-2-oxobutanoate + H2O [RHEA:24809]
Step 4 of 4: branched-chain-amino-acid transaminase (EC 2.6.1.42). Genes: ilvE (DFR45_102394, A0A369ANM6)
  L-leucine + 2-oxoglutarate = 4-methyl-2-oxopentanoate + L-glutamate [RHEA:18321]
  L-valine + 2-oxoglutarate = 3-methyl-2-oxobutanoate + L-glutamate [RHEA:24813]
  L-isoleucine + 2-oxoglutarate = (S)-3-methyl-2-oxopentanoate + L-glutamate [RHEA:24801]

Pathway: L-isoleucine biosynthesis (amino-acid biosynthesis) in Extensimonas vulgaris.
